AMP biosynthesis via de novo pathway in Candidatus Bartonella washoeensis Sb944nv

Class: Purine metabolism. Proteins placed by automatic annotation (unreviewed entries).

Sub-pathway: AMP from IMP
Step 1 of 2: adenylosuccinate synthase (EC 6.3.4.4). Genes: purA (MCQ_00149, J0Q895)
  IMP + L-aspartate + GTP = N(6)-(1,2-dicarboxyethyl)-AMP + GDP + phosphate + 2 H(+) [RHEA:15753]
Step 2 of 2: adenylosuccinate lyase (EC 4.3.2.2). Genes: MCQ_01552 (J0YQN1)
  N(6)-(1,2-dicarboxyethyl)-AMP = fumarate + AMP [RHEA:16853]
  (2S)-2-[5-amino-1-(5-phospho-beta-D-ribosyl)imidazole-4-carboxamido]succinate = 5-amino-1-(5-phospho-beta-D-ribosyl)imidazole-4-carboxamide + fumarate [RHEA:23920]
